# Sphingolipid metabolism - Lawsonella clevelandensis
KEGG pathway cbq00600
Organism: Lawsonella clevelandensis (Prokaryotes > Bacteria > Actinomycetota > Lawsonella)
Projected from a reference pathway through KEGG orthologs, so not all of it need apply to this organism.
Class: Metabolism > Lipid metabolism

Reactions
- N-Acylsphingosine => Sphingosine. N-Acylsphingosine + H2O <=> Fatty acid + Sphingosine (R01494, EC 3.5.1.23). Catalysed by neutral ceramidase: AL705_01465, AL705_01495.
- Dihydroceramide => Sphinganine. Dihydroceramide + H2O <=> Fatty acid + Sphinganine (R06518, EC 3.5.1.23). Catalysed by neutral ceramidase: AL705_01465, AL705_01495.
- Phytoceramide => Phytosphingosine. Phytoceramide + H2O <=> Fatty acid + Phytosphingosine (R06528, EC 3.5.1.23). Catalysed by neutral ceramidase: AL705_01465, AL705_01495.
- Digalactosylceramide => Galactosylceramide. Digalactosylceramide + H2O <=> Galactosylceramide + D-Galactose (R04019, EC 3.2.1.22). Catalysed by alpha-galactosidase: AL705_06755.
- Gangliotriaosylceramide-II3 sulfate => Lactosylceramide sulfate. Gangliotriaosylceramide-II3 sulfate + H2O <=> Lactosylceramide sulfate + N-Acetyl-D-galactosamine (R12963, EC 3.2.1.52). Catalysed by hexosaminidase: AL705_02850.
- Globoside => alpha-D-Galactosyl-(1->4)-beta-D-galactosyl-(1->4)-beta-D-glucosyl-(1<->1)-ceramide. alpha-D-Galactosyl-(1->4)-beta-D-galactosyl-(1->4)-beta-D-glucosyl-(1<->1)-ceramide + N-Acetyl-D-galactosamine <=> Globoside + H2O (R04184, EC 3.2.1.52). Catalysed by hexosaminidase: AL705_02850.
- alpha-D-Galactosyl-(1->4)-beta-D-galactosyl-(1->4)-beta-D-glucosyl-(1<->1)-ceramide => Lactosylceramide. alpha-D-Galactosyl-(1->4)-beta-D-galactosyl-(1->4)-beta-D-glucosyl-(1<->1)-ceramide + H2O <=> D-Galactose + Lactosylceramide (R03618, EC 3.2.1.22). Catalysed by alpha-galactosidase: AL705_06755.
- N-Acetyl-D-galactosaminyl-(N-acetylneuraminyl)-D-galactosyl-D-glucosylceramide => GM3. N-Acetyl-D-galactosaminyl-(N-acetylneuraminyl)-D-galactosyl-D-glucosylceramide + H2O <=> GM3 + N-Acetyl-D-galactosamine (R04586, EC 3.2.1.52). Catalysed by hexosaminidase: AL705_02850.
- GA2 => Lactosylceramide. GA2 + H2O <=> Lactosylceramide + N-Acetyl-D-galactosamine (R03492, EC 3.2.1.52). Catalysed by hexosaminidase: AL705_02850.
